Organism: Fischerella thermalis JSC-11. Proteins placed by automatic annotation (unreviewed entries).

Sub-pathway: L-leucine from 3-methyl-2-oxobutanoate
Step 1 of 4: 2-isopropylmalate synthase (EC 2.3.3.13). Genes: leuA (FJSC11DRAFT_0307, G6FN60)
  3-methyl-2-oxobutanoate + acetyl-CoA + H2O = (2S)-2-isopropylmalate + CoA + H(+) [RHEA:21524]
Step 2 of 4: 3-isopropylmalate dehydratase (EC 4.2.1.33). Genes: leuC (FJSC11DRAFT_3325, G6FWS6), FJSC11DRAFT_3326 (G6FWS7)
  (2R,3S)-3-isopropylmalate = (2S)-2-isopropylmalate [RHEA:32287]
Step 3 of 4: 3-isopropylmalate dehydrogenase (EC 1.1.1.85). Genes: leuB (FJSC11DRAFT_2363, G6FU16)
  (2R,3S)-3-isopropylmalate + NAD(+) = 4-methyl-2-oxopentanoate + CO2 + NADH [RHEA:32271]
Step 4 of 4: branched-chain-amino-acid transaminase (EC 2.6.1.42). Genes: ilvE (FJSC11DRAFT_0966, G6FQ19)
  L-leucine + 2-oxoglutarate = 4-methyl-2-oxopentanoate + L-glutamate [RHEA:18321]
  L-isoleucine + 2-oxoglutarate = (S)-3-methyl-2-oxopentanoate + L-glutamate [RHEA:24801]
  L-valine + 2-oxoglutarate = 3-methyl-2-oxobutanoate + L-glutamate [RHEA:24813]

Pathway: L-leucine biosynthesis (amino-acid biosynthesis) in Fischerella thermalis JSC-11.
